Glycerol degradation via glycerol kinase pathway in Enterococcus hermanniensis

Class: Polyol metabolism. Proteins placed by automatic annotation (unreviewed entries).

Sub-pathway: sn-glycerol 3-phosphate from glycerol
Step 1 of 1: glycerol kinase (EC 2.7.1.30). Genes: glpK (RV04_GL001405, A0A1L8TPJ1)
  glycerol + ATP = sn-glycerol 3-phosphate + ADP + H(+) [RHEA:21644]
